Cholesterol biosynthesis III (via desmosterol)

Organism: Ostreococcus lucimarinus
Source: Plant Reactome R-OLU-1119439; GO: obsolete cholesterol biosynthetic process via desmosterol (GO:0033489)

Inferred computationally, by protein orthology, from the curated rice pathway; names of forms and residue numbers follow that pathway's proteins.

Part of: Fatty acid and lipid metabolism

Steps in order:

1. Farnesyl-diphosphate farnesyltransferase
Reaction: FAPP → PPi + PSQPP
Takes place in: cytosol
Enzyme or catalyst: OSTLU_31144, obsolete farnesyl-diphosphate farnesyltransferase activity (EC 2.5.1.21)
Where:
  FAPP = 2-trans,6-trans-farnesyl diphosphate(3-)
  PSQPP = presqualene diphosphate
Followed by: step 2

2. presqualene diphosphate+NAD(P)H->squalene+NAD(P)++diphosphate
Reaction: PSQPP + NAD(P)H → SQNE + NAD(P)+ + PPi
Takes place in: cytosol
Enzyme or catalyst: OSTLU_31144, obsolete farnesyl-diphosphate farnesyltransferase activity (EC 2.5.1.21)
Where:
  NAD(P)H = any of NADH, NADPH
  SQNE = squalene
  NAD(P)+ = any of NAD+, NADP+

Participating genes (1): OSTLU_31144